Thiamine metabolism - Mesoplasma florum W37
KEGG pathway mfw00730
Organism: Mesoplasma florum W37 (Prokaryotes > Bacteria > Mycoplasmatota > Mesoplasma)
Projected from a reference pathway through KEGG orthologs, so not all of it need apply to this organism.
Class: Metabolism > Metabolism of cofactors and vitamins

Reactions
- Adenylyl-[sulfur-carrier protein] => Thiocarboxy-[sulfur-carrier protein]. [Enzyme]-S-sulfanylcysteine + Adenylyl-[sulfur-carrier protein] + Reduced acceptor <=> AMP + Thiocarboxy-[sulfur-carrier protein] + [Enzyme]-cysteine + Acceptor (R07461, EC 2.8.1.4). Catalysed by tRNA uracil 4-sulfurtransferase: mflW37_6310.
- Thiamin monophosphate => Thiamine. Thiamin monophosphate + H2O <=> Thiamine + Orthophosphate (R02135, EC 3.1.3.100). Catalysed by ribosome biogenesis GTPase / thiamine phosphate phosphatase: mflW37_2280.
- Thiamine => Thiamin diphosphate. ATP + Thiamine <=> AMP + Thiamin diphosphate (R00619, EC 2.7.6.2). Catalysed by thiamine pyrophosphokinase: mflW37_2300.
- Thiamin diphosphate => Thiamin monophosphate. Thiamin diphosphate + H2O <=> Thiamin monophosphate + Orthophosphate (R00615, EC 3.6.1.-). Catalysed by ribosome biogenesis GTPase / thiamine phosphate phosphatase: mflW37_2280.
- Thiamin diphosphate => Thiamin triphosphate. Thiamin diphosphate + ADP <=> Thiamin triphosphate + AMP (R11319, EC 2.7.4.3). Catalysed by adenylate kinase: mflW37_1490.
